Trehalose biosynthesis in Hydrocarboniphaga effusa AP103

Class: Glycan biosynthesis. Proteins placed by automatic annotation (unreviewed entries).

Member: trehalose-phosphatase (EC 3.1.3.12). Genes: WQQ_35420 (I7Z9I9)
  alpha,alpha-trehalose 6-phosphate + H2O = alpha,alpha-trehalose + phosphate [RHEA:23420]
Other members. Genes: WQQ_04290 (I7ZF00)
